Organism: Amborella trichopoda
Source: AmborellaCyc enzyme list, placed on PMN pathways by enzyme name (computationally predicted pathway/genome database)

Reactions in order:
1. L-quinate + (E)-4-coumaroyl-CoA => trans-5-O-(4-coumaroyl)-D-quinate + coenzyme A (EC 2.3.1.133)
   enzyme: hydroxycinnamoyl-CoA quinate hydroxycinnamoyltransferase, encoded by V1.0_SCAFFOLD00138.30, V1.0_SCAFFOLD00087.35, V1.0_SCAFFOLD00066.37
2. H+ + trans-5-O-(4-coumaroyl)-D-quinate + dioxygen + NADPH => chlorogenate + H2O + NADP+ (EC 1.14.13.36)
   enzyme: trans-5-O-(4-coumaroyl)-D-quinate,NADPH:oxygen oxidoreductase (3-hydroxylating), encoded by V1.0_SCAFFOLD00013.122
3. shikimate + (E)-4-coumaroyl-CoA => 4-coumaroylshikimate + coenzyme A (EC 2.3.1.133)
   enzyme: shikimate O-hydroxycinnamoyltransferase, encoded by V1.0_SCAFFOLD00009.169, V1.0_SCAFFOLD04066.2, V1.0_SCAFFOLD04066.3, V1.0_SCAFFOLD00035.47, V1.0_SCAFFOLD00019.296, V1.0_SCAFFOLD00137.34, V1.0_SCAFFOLD00087.49, V1.0_SCAFFOLD00087.50, V1.0_SCAFFOLD00006.228, V1.0_SCAFFOLD00002.598
4. 4-coumaroylshikimate + NADPH + dioxygen + H+ => 5-O-caffeoylshikimate + NADP+ + H2O (EC 1.14.13.36)
   enzyme: p-coumaroyl ester 3'-hydroxylase, encoded by V1.0_SCAFFOLD00013.122

Genes (14): V1.0_SCAFFOLD00138.30, V1.0_SCAFFOLD00087.35, V1.0_SCAFFOLD00066.37, V1.0_SCAFFOLD00013.122, V1.0_SCAFFOLD00009.169, V1.0_SCAFFOLD04066.2, V1.0_SCAFFOLD04066.3, V1.0_SCAFFOLD00035.47, V1.0_SCAFFOLD00019.296, V1.0_SCAFFOLD00137.34, V1.0_SCAFFOLD00087.49, V1.0_SCAFFOLD00087.50, V1.0_SCAFFOLD00006.228, V1.0_SCAFFOLD00002.598

This is the pathway chlorogenic acid biosynthesis II

Identifier: PWY-6040
Pathway class: Cinnamate Biosynthesis
Evidence in the reference record: computational

Summary (from the reference record of this pathway):
Chlorogenic acid 5-O-caffeoyl-D-quinic acid of the most widespread hydroxycinnamic acid derivatives in the plant kingdom. Their physiological roles include defense, disease resistance and role in growth regulation [PMID 2821918]. The reaction is strictly dependent on molecular oxygen and on NADPH as reducing cofactor. only one enzyme species which is responsible for the hydroxylation of the 5-O-(4-coumaric) esters of both D-quinate and shikimate. The activity of this enzyme is greatly increased by in vivo irradiation of the cells with blue/uv light. Biosynthesis of the predominant caffeic acid conjugates in carrot Daucus carota cells occurs via the corresponding 4-coumaric acid esters. Thus, in this system, 5-O-(4-coumaroyl)-D-quinate can be seen as the final intermediate in the chlorogenic acid pathway.
